Pathway: Naphthalene degradation - Mesorhizobium huakuii
KEGG pathway mhua00626
Organism: Mesorhizobium huakuii (Prokaryotes > Bacteria > Alphaproteobacteria > Mesorhizobium)
Genes are placed on KEGG's reference pathway by orthology. The organism may not use every step.
Class: Metabolism > Xenobiotics biodegradation and metabolism

## Reactions
* 1-Hydroxymethylnaphthalene => 1-Naphthaldehyde. 1-Hydroxymethylnaphthalene + NAD+ <=> 1-Naphthaldehyde + NADH + H+ (R06917, EC 1.1.1.1). Catalysed by alcohol dehydrogenase: MCHK_2791; S-(hydroxymethyl)glutathione dehydrogenase / alcohol dehydrogenase: MCHK_09835; alcohol dehydrogenase, propanol-preferring: MCHK_2791, MCHK_3896.
* (2-Naphthyl)methanol => 2-Naphthaldehyde. (2-Naphthyl)methanol + NAD+ <=> 2-Naphthaldehyde + NADH + H+ (R06927, EC 1.1.1.1). Catalysed by alcohol dehydrogenase: MCHK_2791; S-(hydroxymethyl)glutathione dehydrogenase / alcohol dehydrogenase: MCHK_09835; alcohol dehydrogenase, propanol-preferring: MCHK_2791, MCHK_3896.
